External stimuli response > symbiont > symbiosis signalling pathway > NSP1-NSP2 nodulation initiation complex > component NSP1
Durio zibethinus, MapMan bin assignment (PLAZA 5.0)

Identifier: 26.10.1.6.1
Parent bin: External stimuli response > symbiont > symbiosis signalling pathway > NSP1-NSP2 nodulation initiation complex

Genes assigned to this bin (1):
- Duzib160G0054
